A KEGG organism pathway
Organism: Enterobacter cloacae ECNIH5 (Prokaryotes > Bacteria > Enterobacteria > Enterobacter)
Derived from the reference map by orthology, which does not show that the pathway is active here.

Reaction sequence 1
1. L-Glutamate => N-Acetyl-L-glutamate. Acetyl-CoA + L-Glutamate <=> CoA + N-Acetyl-L-glutamate (R00259, EC 2.3.1.1). Catalysed by amino-acid N-acetyltransferase: ECNIH5_17190.
2. N-Acetyl-L-glutamate => N-Acetyl-L-glutamate 5-phosphate. ATP + N-Acetyl-L-glutamate <=> ADP + N-Acetyl-L-glutamate 5-phosphate (R02649, EC 2.7.2.8). Catalysed by acetylglutamate kinase: ECNIH5_21385.
3. N-Acetyl-L-glutamate 5-phosphate => N-Acetyl-L-glutamate 5-semialdehyde. N-Acetyl-L-glutamate 5-semialdehyde + Orthophosphate + NADP+ <=> N-Acetyl-L-glutamate 5-phosphate + NADPH + H+ (R03443, EC 1.2.1.38). Catalysed by N-acetyl-gamma-glutamyl-phosphate reductase: ECNIH5_21390.
4. N-Acetyl-L-glutamate 5-semialdehyde => N-Acetylornithine. N-Acetylornithine + 2-Oxoglutarate <=> N-Acetyl-L-glutamate 5-semialdehyde + L-Glutamate (R02283, EC 2.6.1.11). Catalysed by acetylornithine/N-succinyldiaminopimelate aminotransferase: argD (ECNIH5_20190).
5. N-Acetylornithine => L-Ornithine. N-Acetylornithine + H2O <=> Acetate + L-Ornithine (R00669, EC 3.5.1.16). Catalysed by acetylornithine deacetylase: ECNIH5_21395.

Reaction sequence 2
1. Carbamoyl phosphate + L-Ornithine => L-Citrulline. Carbamoyl phosphate + L-Ornithine <=> Orthophosphate + L-Citrulline (R01398, EC 2.1.3.3). Catalysed by ornithine carbamoyltransferase: ECNIH5_02680, ECNIH5_02735.
2. L-Citrulline + L-Aspartate => N-(L-Arginino)succinate. ATP + L-Citrulline + L-Aspartate <=> AMP + Diphosphate + N-(L-Arginino)succinate (R01954, EC 6.3.4.5). Catalysed by argininosuccinate synthase: ECNIH5_19265.
3. N-(L-Arginino)succinate => L-Arginine + Fumarate. N-(L-Arginino)succinate <=> Fumarate + L-Arginine (R01086, EC 4.3.2.1). Catalysed by argininosuccinate lyase: ECNIH5_21380.

Reaction sequence 3 (genes listed for only part of it)
1. Ammonia => L-Glutamine. ATP + L-Glutamate + Ammonia <=> ADP + Orthophosphate + L-Glutamine (R00253, EC 6.3.1.2). Catalysed by glutamine synthetase: glnA (ECNIH5_21800).
2. L-Glutamine => Carbamoyl phosphate. 2 ATP + L-Glutamine + HCO3- + H2O <=> 2 ADP + Orthophosphate + L-Glutamate + Carbamoyl phosphate (R00575, EC 6.3.5.5). Catalysed by carbamoyl-phosphate synthase large subunit: carB (ECNIH5_03445); carbamoyl-phosphate synthase small subunit: ECNIH5_03440.
3. Carbamoyl phosphate => L-Citrulline. Reaction R01398 (ECNIH5_02680, ECNIH5_02735), as in step 1 of reaction sequence 2.
4. L-Citrulline => N-(L-Arginino)succinate. Reaction R01954 (ECNIH5_19265), as in step 2 of reaction sequence 2.
5. N-(L-Arginino)succinate => L-Arginine. Reaction R01086 (ECNIH5_21380), as in step 3 of reaction sequence 2.
6. L-Arginine => CO2 + Ammonia. Reaction R13308. No gene is listed for this step.

Further reactions
N-Acetyl-L-citrulline => L-Citrulline. N-Acetyl-L-citrulline + H2O <=> Acetate + L-Citrulline (R09107, EC 3.5.1.16). Catalysed by acetylornithine deacetylase: ECNIH5_21395.
Ammonia <=> Carbamoyl phosphate. ATP + Ammonia + HCO3- <=> ADP + Carbamoyl phosphate + H2O (R00150, EC 2.7.2.2). Catalysed by carbamate kinase: ECNIH5_02685.
L-Glutamate <=> Ammonia. L-Glutamate + NADP+ + H2O <=> 2-Oxoglutarate + Ammonia + NADPH + H+ (R00248, EC 1.4.1.4). Catalysed by glutamate dehydrogenase (NADP+): ECNIH5_08625.
L-Arginine <=> L-Citrulline. L-Arginine + H2O <=> L-Citrulline + Ammonia (R00552, EC 3.5.3.6). Catalysed by arginine deiminase: ECNIH5_02690.
L-Glutamine => Ammonia. L-Glutamine + H2O <=> L-Glutamate + Ammonia (R00256, EC 3.5.1.2, 6.3.5.5). Catalysed by glutaminase: ECNIH5_11215; carbamoyl-phosphate synthase large subunit: carB; carbamoyl-phosphate synthase small subunit: ECNIH5_03440.
Urea-1-carboxylate => CO2. Urea-1-carboxylate + H2O <=> 2 CO2 + 2 Ammonia (R00005, EC 3.5.1.54). Catalysed by allophanate hydrolase: ECNIH5_22675.
Urea => Ammonia + HCO3-. Urea + 2 H2O <=> HCO3- + 2 Ammonia (R13420, EC 3.5.1.5). Catalysed by urease subunit alpha: ureC (ECNIH5_18690), ureC (ECNIH5_22490); urease subunit beta: ureB (ECNIH5_18685); urease subunit gamma: ureA (ECNIH5_18680); urease subunit gamma/beta: ECNIH5_22815.
2-Oxoglutarate => L-Glutamate. L-Alanine + 2-Oxoglutarate <=> Pyruvate + L-Glutamate (R00258, EC 2.6.1.2). Catalysed by alanine-synthesizing transaminase: ECNIH5_14965.
2-Oxoglutarate => L-Glutamate. L-Aspartate + 2-Oxoglutarate <=> Oxaloacetate + L-Glutamate (R00355, EC 2.6.1.1). Catalysed by aspartate aminotransferase: ECNIH5_07565.

Name of this pathway: Arginine biosynthesis - Enterobacter cloacae ECNIH5
KEGG pathway ecli00220
Class: Metabolism > Amino acid metabolism

Modules complete in this genome
Ornithine biosynthesis, glutamate => ornithine (M00028)
Arginine biosynthesis, ornithine => arginine (M00844)
